Biotin biosynthesis in Solanum lycopersicum

Class: Cofactor biosynthesis. Proteins placed by automatic annotation (unreviewed entries).

Other members. Genes: LOC101247927 (A0A3Q7HVL1)
